Organism: Zea mays B73
Source: MaizeGDB_E2P2_B73 E2P2 pathway table (computationally predicted pathway/genome database)

Reaction steps:
1. formaldehyde + glutathione => S-(hydroxymethyl)glutathione (EC 4.4.1.22; spontaneous)
2. S-(hydroxymethyl)glutathione + NAD(P)+ => S-formylglutathione + NAD(P)H + H+ (EC 1.1.1.284)
   enzyme: S-(hydroxymethyl)glutathione dehydrogenase, encoded by Zm00001eb054970, Zm00001eb258770
3. S-formylglutathione + H2O => H+ + formate + glutathione (EC 3.1.2.12)
   enzyme: S-formylglutathione hydrolase, encoded by Zm00001eb010250, Zm00001eb141600, Zm00001eb363240

Genes (5): Zm00001eb054970, Zm00001eb258770, Zm00001eb010250, Zm00001eb141600, Zm00001eb363240

This is the pathway formaldehyde oxidation II (glutathione-dependent)

Identifier: PWY-1801
Synonyms: formaldehyde oxidation II (GSH-dependent)
Pathway class: Formaldehyde Oxidation
Evidence in the reference record: experimental

Summary (from the reference record of this pathway):
This pathway is required for the detoxification of formaldehyde and occurs in both bacteria and eukaryotes. Two enzymes involved in this pathway have been characterized in Arabidopsis thaliana: S-formylglutathione hydrolase [PMID 11888210] and glutathione-dependent formaldehyde dehydrogenase [PMID 8944774, 17087482].
